L-phenylalanine biosynthesis in Zymoseptoria tritici ST99CH_3D7

Class: Amino-acid biosynthesis. Proteins placed by automatic annotation (unreviewed entries).

Sub-pathway: phenylpyruvate from prephenate
Step 1 of 1: prephenate dehydratase (EC 4.2.1.51). Genes: ZT3D7_G8569 (A0A1X7S149)
  prephenate + H(+) = 3-phenylpyruvate + CO2 + H2O [RHEA:21648]
